L-histidine biosynthesis in Pseudogymnoascus destructans 20631-21

Class: Amino-acid biosynthesis. Proteins placed by automatic annotation (unreviewed entries).

Sub-pathway: L-histidine from 5-phospho-alpha-D-ribose 1-diphosphate
Step 1 of 9: ATP phosphoribosyltransferase (EC 2.4.2.17). Genes: GMDG_05299 (L8FMH7)
  1-(5-phospho-beta-D-ribosyl)-ATP + diphosphate = 5-phospho-alpha-D-ribose 1-diphosphate + ATP [RHEA:18473]
Step 3 of 9: phosphoribosyl-AMP cyclohydrolase (EC 3.5.4.19); phosphoribosyl-ATP diphosphatase (EC 3.6.1.31); histidinol dehydrogenase (EC 1.1.1.23). Genes: GMDG_03869 (L8GB89)
  1-(5-phospho-beta-D-ribosyl)-5'-AMP + H2O = 1-(5-phospho-beta-D-ribosyl)-5-[(5-phospho-beta-D-ribosylamino)methylideneamino]imidazole-4-carboxamide [RHEA:20049]
  1-(5-phospho-beta-D-ribosyl)-ATP + H2O = 1-(5-phospho-beta-D-ribosyl)-5'-AMP + diphosphate + H(+) [RHEA:22828]
  L-histidinol + 2 NAD(+) + H2O = L-histidine + 2 NADH + 3 H(+) [RHEA:20641]
Step 4 of 9: 1-(5-phosphoribosyl)-5-[(5-phosphoribosylamino)methylideneamino]imidazole-4-carboxamide isomerase (EC 5.3.1.16). Genes: GMDG_05418 (L8FP74)
  1-(5-phospho-beta-D-ribosyl)-5-[(5-phospho-beta-D-ribosylamino)methylideneamino]imidazole-4-carboxamide = 5-[(5-phospho-1-deoxy-D-ribulos-1-ylimino)methylamino]-1-(5-phospho-beta-D-ribosyl)imidazole-4-carboxamide [RHEA:15469]
Step 5 of 9: imidazole glycerol-phosphate synthase (EC 4.3.2.10); glutaminase (EC 3.5.1.2). Genes: GMDG_04164 (L8GAL2)
  5-[(5-phospho-1-deoxy-D-ribulos-1-ylimino)methylamino]-1-(5-phospho-beta-D-ribosyl)imidazole-4-carboxamide + L-glutamine = D-erythro-1-(imidazol-4-yl)glycerol 3-phosphate + 5-amino-1-(5-phospho-beta-D-ribosyl)imidazole-4-carboxamide + L-glutamate + H(+) [RHEA:24793]
  L-glutamine + H2O = L-glutamate + NH4(+) [RHEA:15889]
Step 6 of 9: imidazoleglycerol-phosphate dehydratase (EC 4.2.1.19). Genes: GMDG_00957 (L8FNP6)
  D-erythro-1-(imidazol-4-yl)glycerol 3-phosphate = 3-(imidazol-4-yl)-2-oxopropyl phosphate + H2O [RHEA:11040]
Step 8 of 9: histidinol-phosphatase (EC 3.1.3.15). Genes: GMDG_02334 (L8G1J6)
  L-histidinol phosphate + H2O = L-histidinol + phosphate [RHEA:14465]
